One subsystem of Hypericibacter-adhaerens (paromita98/RECONSTRUCTION-OF-GENOME-SCALE-METABOLIC-MODEL), a genome-scale metabolic model of Hypericibacter adhaerens: 13 reactions and 2 genes.

reaction | equation | compartment | EC | gene rule | PMID
S-adenosyl-L-methionine:3-hexaprenyl-4,5-dihydroxylate O-methyltransferase | S-Adenosyl-L-methionine + 3-Hexaprenyl-4,5-dihydroxybenzoate <-> H+ + S-Adenosyl-homocysteine + 3-Hexaprenyl-4-hydroxy-5-methoxybenzoate | cytosol | 2.1.1.114 | - | -
S-adenosyl-L-methionine:2-nonaprenyl-3-methyl-5-hydroxy-6-methoxy-1,4-benzoquinone 3-O-methyltransferase | S-Adenosyl-L-methionine + 3-Demethylubiquinone-9 <-> S-Adenosyl-homocysteine + Ubiquinone-9 | cytosol | 2.1.1.64 | NZ_CP042582_1_4710571_4711293 | -
5-demethylubiquinone-8 methyltransferase | S-Adenosyl-L-methionine + 2-Octaprenyl-3-methyl-5-hydroxy-6-methoxy-1,4-benzoquinol <-> H+ + S-Adenosyl-homocysteine + Ubiquinol-8 | cytosol | 2.1.1.64 | NZ_CP042582_1_4710571_4711293 | -
3-demethylubiquinone-9 3-o-methyltransferase | S-Adenosyl-L-methionine + 2-Octaprenyl-3-methyl-5-hydroxy-6-methoxy-1,4-benzoquinone <-> H+ + S-Adenosyl-homocysteine + Ubiquinone-8 | cytosol | 2.1.1.64 | NZ_CP042582_1_4710571_4711293 | -
S-adenosyl-L-methionine:2-hexaprenyl-3-methyl-5-hydroxy-6-methoxy-1,4-benzoquinone 3-O-methyltransferase | S-Adenosyl-L-methionine + 2-Hexaprenyl-3-methyl-5-hydroxy-6-methoxy-1,4-benzoquinone <-> S-Adenosyl-homocysteine + Ubiquinone-6 | cytosol | 2.1.1.114 | - | -
S-adenosyl-L-methionine:3-Polyprenyl-4,5-dihydroxylate5-O-methyltransferase | S-Adenosyl-L-methionine + 3-Polyprenyl-4,5-dihydroxybenzoate <-> H+ + S-Adenosyl-homocysteine + 3-Polyprenyl-4-hydroxy-5-methoxybenzoate | cytosol | 2.1.1.114 | - | -
R08781 | S-Adenosyl-L-methionine + 2-Polyprenyl-3-methyl-5-hydroxy-6-methoxy-1,4-benzoquinone <-> H+ + S-Adenosyl-homocysteine + Q | cytosol | 2.1.1.64 | NZ_CP042582_1_4710571_4711293 | -
rxn03391 | S-Adenosyl-L-methionine + 2-Hexaprenyl-6-methoxy-1,4-benzoquinone -> H+ + S-Adenosyl-homocysteine + 2-Hexaprenyl-3-methyl-6-methoxy-1,4-benzoquinone | cytosol | 2.1.1.201 | NZ_CP042582_1_5861525_5860770 | -
rxn03397_c0 | S-Adenosyl-L-methionine + 2-Octaprenyl-6-methoxy-1,4-benzoquinone -> H+ + S-Adenosyl-homocysteine + 2-Octaprenyl-3-methyl-6-methoxy-1,4-benzoquinone | cytosol | 2.1.1.201 | NZ_CP042582_1_5861525_5860770 | -
rxn03894 | 4-Hydroxybenzoate + all-trans-Hexaprenyl diphosphate -> PPi + H+ + 3-Hexaprenyl-4-hydroxybenzoate | cytosol | 2.5.1.39 | - | -
solanesyl-diphosphate:4-hydroxybenzoate nonaprenyltransferase | 4-Hydroxybenzoate + Solanesyl diphosphate -> PPi + H+ + Nonaprenyl-4-hydroxybenzoate | cytosol | 2.5.1.39 | - | -
2-Octaprenyl-6-methoxy-benzoquinol methylase | S-Adenosyl-L-methionine + 2-Octaprenyl-6-methoxy-1,4-benzoquinol -> H+ + S-Adenosyl-homocysteine + 2-Octaprenyl3-methyl-6-methoxy- 1,4-benzoquinol | cytosol | 2.1.1.201 | NZ_CP042582_1_5861525_5860770 | -
R08774 | S-Adenosyl-L-methionine + 2-Polyprenyl-6-methoxy-1,4-benzoquinone -> H+ + S-Adenosyl-homocysteine + 2-Polyprenyl-3-methyl-6-methoxy-1,4-benzoquinone | cytosol | 2.1.1.201 | NZ_CP042582_1_5861525_5860770 | -

Genes: NZ_CP042582_1_5861525_5860770, NZ_CP042582_1_4710571_4711293

Subsystem: ubiquinol-6 biosynthesis from 4-aminobenzoate (yeast)